Ppfibp2
Organism: Mus musculus (translated from human by orthology)
Evidence: text mining, prediction, high-throughput screens or automatic expansion of pathway diagrams; not curated as such by hand
Identifier: A0A140LIN3

Text-mined or predicted regulation:
1. Transcription factors without a cited paper, each regulates transcription of Ppfibp2: Ar, Atf7, Cdx2, Creb1, Etv1, Gata6, Gm28047, Grhl2, Hnf4g, Hoxb13, Irf4, Klf4, Klf5, Klf9, Max, Mnt, Nr1h2, Pgr, Rela, Runx3, Sox10, Sox9, Tbx21, Terf2, Vdr, Znf750 [ReMap, DoRothEA confidence D]; Cebpa, Ctcf, E2f4, Egr1, Ets1, Foxp1, Mitf, Prdm14, Runx1 [PAZAR, DoRothEA confidence D]; E2f6, Ep300 [ENCODE-distal]; Ebf1, Esrra, Spib [JASPAR, ReMap, DoRothEA confidence C]; Esr1, Hnf4a, Stat1 [JASPAR, PAZAR, ReMap, DoRothEA confidence B]; Fos [JASPAR, PAZAR, DoRothEA confidence C]; Foxa1 [HOCOMOCO, PAZAR, ReMap, DoRothEA confidence B]; Foxa2, Hoxb7, Usf2 [HOCOMOCO, ReMap, DoRothEA confidence C]; Foxm1 [ARACNe-GTEx, HOCOMOCO, ReMap, DoRothEA confidence B]; Gata2, Gata3, Tfap2c [PAZAR, ReMap, DoRothEA confidence B]; Kdm5b, Sox6 [ARACNe-GTEx, ReMap, DoRothEA confidence C]; Rad21 [ENCODE-proximal]; Spi1 [ENCODE-distal, ENCODE-proximal, PAZAR, ReMap, DoRothEA confidence B]